# O-Antigen nucleotide sugar biosynthesis - Candidatus Ruthia endofausta
KEGG pathway reo00541
Organism: Candidatus Ruthia endofausta (Prokaryotes > Bacteria > other Gammaproteobacteria > Ruthturnera)
The steps and any description are KEGG's general ones. This genome's genes are matched to them by orthology.
Class: Metabolism > Glycan biosynthesis and metabolism

CMP-KDO biosynthesis, ribulose-5P => CMP-KDO (module M00063, complete in this genome):
1. D-Ribulose 5-phosphate <=> D-Arabinose 5-phosphate. D-Arabinose 5-phosphate <=> D-Ribulose 5-phosphate (R01530, EC 5.3.1.13). Catalysed by arabinose-5-phosphate isomerase: HUE58_06690.
2. D-Arabinose 5-phosphate => 3-Deoxy-D-manno-octulosonate 8-phosphate. 3-Deoxy-D-manno-octulosonate 8-phosphate + Orthophosphate <=> Phosphoenolpyruvate + D-Arabinose 5-phosphate + H2O (R03254, EC 2.5.1.55). Catalysed by 2-dehydro-3-deoxyphosphooctonate aldolase (KDO 8-P synthase): kdsA (HUE58_04130).
3. 3-Deoxy-D-manno-octulosonate 8-phosphate => 3-Deoxy-D-manno-octulosonate. 3-Deoxy-D-manno-octulosonate 8-phosphate + H2O <=> 3-Deoxy-D-manno-octulosonate + Orthophosphate (R03350, EC 3.1.3.45). Catalysed by 3-deoxy-D-manno-octulosonate 8-phosphate phosphatase (KDO 8-P phosphatase): kdsC (HUE58_05420).
4. 3-Deoxy-D-manno-octulosonate => CMP-3-deoxy-D-manno-octulosonate. CTP + 3-Deoxy-D-manno-octulosonate <=> Diphosphate + CMP-3-deoxy-D-manno-octulosonate (R03351, EC 2.7.7.38). Catalysed by 3-deoxy-manno-octulosonate cytidylyltransferase (CMP-KDO synthetase): kdsB (HUE58_04200).

Further reactions:
CDP-4-dehydro-6-deoxy-D-glucose => CDP-4-dehydro-3,6-dideoxy-D-glucose. CDP-4-dehydro-3,6-dideoxy-D-glucose + NAD+ + H2O <=> CDP-4-dehydro-6-deoxy-D-glucose + NADH + H+ (R03391, EC 1.17.1.1). Catalysed by CDP-4-dehydro-6-deoxyglucose reductase, E3: HUE58_00340.
CDP-4-dehydro-6-deoxy-D-glucose => CDP-4-dehydro-3,6-dideoxy-D-glucose. CDP-4-dehydro-3,6-dideoxy-D-glucose + NADP+ + H2O <=> CDP-4-dehydro-6-deoxy-D-glucose + NADPH + H+ (R03392, EC 1.17.1.1). Catalysed by CDP-4-dehydro-6-deoxyglucose reductase, E3: HUE58_00340.
D-Glucose 1-phosphate <=> UDP-glucose. UTP + D-Glucose 1-phosphate <=> Diphosphate + UDP-glucose (R00289, EC 2.7.7.9). Catalysed by UTP--glucose-1-phosphate uridylyltransferase: galU (HUE58_04515).
N-Acetyl-alpha-D-glucosamine 1-phosphate => UDP-N-acetyl-alpha-D-glucosamine. UTP + N-Acetyl-alpha-D-glucosamine 1-phosphate <=> Diphosphate + UDP-N-acetyl-alpha-D-glucosamine (R00416, EC 2.7.7.23). Catalysed by bifunctional UDP-N-acetylglucosamine pyrophosphorylase / glucosamine-1-phosphate N-acetyltransferase: glmU (HUE58_05335).

Modules complete in this genome:
CMP-KDO biosynthesis, ribulose-5P => CMP-KDO (M00063)
